Organism: Desulfopila aestuarii DSM 18488. Proteins placed by automatic annotation (unreviewed entries).

Member: UDP-glucose--hexose-1-phosphate uridylyltransferase (EC 2.7.7.12). Genes: SAMN02745220_00394 (A0A1M7XX84)
  alpha-D-galactose 1-phosphate + UDP-alpha-D-glucose = alpha-D-glucose 1-phosphate + UDP-alpha-D-galactose [RHEA:13989]
Member: UDP-glucose 4-epimerase (EC 5.1.3.2). Genes: SAMN02745220_01864 (A0A1M7Y512)
  UDP-alpha-D-glucose = UDP-alpha-D-galactose [RHEA:22168]
Other members. Genes: SAMN02745220_01157 (A0A1M7Y1H4)

Pathway: galactose metabolism (carbohydrate metabolism) in Desulfopila aestuarii DSM 18488.
